Triacylglycerol biosynthesis in Cryobacterium lactosi

Class: Glycerolipid metabolism. Proteins placed by automatic annotation (unreviewed entries).

Member: diacylglycerol O-acyltransferase (EC 2.3.1.20). Genes: E3T61_11845 (A0A4R9BQK2)
  an acyl-CoA + a 1,2-diacyl-sn-glycerol = a triacyl-sn-glycerol + CoA [RHEA:10868]
